# Lipid metabolism > fatty acid metabolism > plastidial fatty acid synthase (ptFAS) system > elongation of exogenous fatty acid chains

Organism: Solanum tuberosum
Source: MapMan bin assignment (Mercator4 v7, UniTato)

Lipid metabolism > fatty acid metabolism > plastidial fatty acid synthase (ptFAS) system > elongation of exogenous fatty acid chains > medium-chain acyl-ACP synthetase (1):
- Soltu.DM.09G029740

Identifier: 5.1.4.6
Parent bin: Lipid metabolism > fatty acid metabolism > plastidial fatty acid synthase (ptFAS) system
Child terms with annotated genes: Lipid metabolism > fatty acid metabolism > plastidial fatty acid synthase (ptFAS) system > elongation of exogenous fatty acid chains > medium-chain acyl-ACP synthetase (1)
